Pathway: Cobalamin transport and metabolism - Physeter macrocephalus (sperm whale)
KEGG pathway pcad04980
Organism: Physeter macrocephalus (sperm whale) (Eukaryotes > Animals > Mammals > Artiodactyla)
Derived from the reference map by orthology, which does not show that the pathway is active here.
Class: Organismal Systems > Digestive system

Interactions and regulation (reference wiring, genes placed by orthology):
  TCN1 binds Cyanocobalamin/Methylcobalamin/Cobamide coenzyme.
  ZNF143/ZNF76 binds HCFC1.
  ZNF143/ZNF76 is linked to THAP11 (relation type not given).
  HCFC1 induces expression of MMACHC.
  MMAB activates Cob(II)alamin by binding.
  Cobamide coenzyme activates MMUT.
  Cobamide coenzyme binds MMAA.
  MMAA binds MMUT.
  CBLIF binds Cyanocobalamin/Methylcobalamin/Cobamide coenzyme.
  TCN2 binds Cyanocobalamin/Methylcobalamin/Cobamide coenzyme.
  TCN2 binds CD320.
  CD320 binds TCN2.
  TCN2 dissociates from Cyanocobalamin/Methylcobalamin/Cobamide coenzyme.
  Hydroxocobalamin/Cyanocobalamin/Methylcobalamin activates MMACHC by binding.
  Cob(II)alamin binds MMADHC.
  Cob(II)alamin activates MMADHC by binding.
  MMADHC changes state to Cob(II)alamin.
  [Methionine synthase]-cob(II)alamin activates MTRR by binding.

Genes:
  MTR (102993533): methionine synthase [K00548; EC 2.1.1.13]
  MTRR (102990472): methionine synthase reductase isoform X2 [K00597; EC 1.16.1.8]
  MMAB (102996385): corrinoid adenosyltransferase MMAB isoform X1 [K00798; EC 2.5.1.17]
  MMUT (102978051): methylmalonyl-CoA mutase, mitochondrial [K01847; EC 5.4.99.2]
  ABCD4 (102996312): lysosomal cobalamin transporter ABCD4 isoform X3 [K05678; EC 7.6.2.8]
  CD320 (102992033): CD320 antigen [K06734]
  MMAA (102996279): GTPase [K07588; EC 3.6.5.-]
  102973156: peroxiredoxin-1-like [K13279; EC 1.11.1.24]
  PRDX1 (102979500): peroxiredoxin-1 [K13279; EC 1.11.1.24]
  112063871: peroxiredoxin-1-like [K13279; EC 1.11.1.24]
  112064227: peroxiredoxin-1-like [K13279; EC 1.11.1.24]
  CBLIF (102989489): gastric intrinsic factor [K14615]
  LMBRD1 (102986007): lysosomal cobalamin transport escort protein LMBD1 [K14617]
  MMACHC (102979216): cyanocobalamin reductase / alkylcobalamin dealkylase [K14618; EC 1.16.1.6, 2.5.1.151]
  TCN2 (102981755): transcobalamin-2 [K14619]
  HCFC1 (102978215): host cell factor 1 isoform X5 [K14966]
  ZNF143 (102981787): zinc finger protein 143 [K20828]
  ZNF76 (102986170): zinc finger protein 76 isoform X1 [K20828]
  THAP11 (102996541): THAP domain-containing protein 11 [K23211]
  TCN1 (102989213): transcobalamin-1 [K25741]
  MMADHC (102993429): cobalamin trafficking protein CblD [K26006]
